Organism: Friedmanniella luteola. Proteins placed by automatic annotation (unreviewed entries).

Sub-pathway: (S)-tetrahydrodipicolinate from L-aspartate
Step 1 of 4: aspartate kinase (EC 2.7.2.4). Genes: SAMN04488543_0227 (A0A1H1LE85)
  L-aspartate + ATP = 4-phospho-L-aspartate + ADP [RHEA:23776]
Step 2 of 4: aspartate-semialdehyde dehydrogenase (EC 1.2.1.11). Genes: asd (SAMN04488543_0409, A0A1H1LS43)
  L-aspartate 4-semialdehyde + phosphate + NADP(+) = 4-phospho-L-aspartate + NADPH + H(+) [RHEA:24284]
Step 3 of 4: 4-hydroxy-tetrahydrodipicolinate synthase (EC 4.3.3.7). Genes: dapA (SAMN04488543_0874, A0A1H1NIH8)
  L-aspartate 4-semialdehyde + pyruvate = (2S,4S)-4-hydroxy-2,3,4,5-tetrahydrodipicolinate + H2O + H(+) [RHEA:34171]
Step 4 of 4: 4-hydroxy-tetrahydrodipicolinate reductase (EC 1.17.1.8). Genes: dapB (SAMN04488543_1247, A0A1H1Q6N3)
  (S)-2,3,4,5-tetrahydrodipicolinate + NADP(+) + H2O = (2S,4S)-4-hydroxy-2,3,4,5-tetrahydrodipicolinate + NADPH + H(+) [RHEA:35331]
  (S)-2,3,4,5-tetrahydrodipicolinate + NAD(+) + H2O = (2S,4S)-4-hydroxy-2,3,4,5-tetrahydrodipicolinate + NADH + H(+) [RHEA:35323]

Sub-pathway: LL-2,6-diaminopimelate from (S)-tetrahydrodipicolinate (succinylase route)
Step 1 of 3: 2,3,4,5-tetrahydropyridine-2,6-dicarboxylate N-succinyltransferase (EC 2.3.1.117). Genes: dapD (SAMN04488543_0862, A0A1H1NHG9)
  (S)-2,3,4,5-tetrahydrodipicolinate + succinyl-CoA + H2O = (S)-2-succinylamino-6-oxoheptanedioate + CoA [RHEA:17325]

Sub-pathway: DL-2,6-diaminopimelate from LL-2,6-diaminopimelate
Step 1 of 1: diaminopimelate epimerase (EC 5.1.1.7). Genes: dapF (SAMN04488543_1516, A0A1H1RAJ2)
  (2S,6S)-2,6-diaminopimelate = meso-2,6-diaminopimelate [RHEA:15393]

Sub-pathway: L-lysine from DL-2,6-diaminopimelate
Step 1 of 1: diaminopimelate decarboxylase (EC 4.1.1.20). Genes: lysA (SAMN04488543_2413, A0A1H1V807)
  meso-2,6-diaminopimelate + H(+) = L-lysine + CO2 [RHEA:15101]

Pathway: L-lysine biosynthesis via DAP pathway (amino-acid biosynthesis) in Friedmanniella luteola.
